Organism: Punica granatum
Source: MapMan bin assignment (PLAZA 5.0)

Genes assigned to this bin (1):
- PGR004G1152

MapMan bin: Solute transport > carrier-mediated transport > MPC pyruvate carrier complex > component MPC2
Identifier: 24.2.22.2
Parent bin: Solute transport > carrier-mediated transport > MPC pyruvate carrier complex
